LPS lipid A biosynthesis in Leptospira congkakensis

Class: Bacterial outer membrane biogenesis. Proteins placed by automatic annotation (unreviewed entries).

Member: UDP-3-O-(3-hydroxymyristoyl)glucosamine N-acyltransferase (EC 2.3.1.191). Genes: lpxD (EHQ69_15675, A0A4Z1AB99)
  a UDP-3-O-[(3R)-3-hydroxyacyl]-alpha-D-glucosamine + a (3R)-hydroxyacyl-[ACP] = a UDP-2-N,3-O-bis[(3R)-3-hydroxyacyl]-alpha-D-glucosamine + holo-[ACP] + H(+) [RHEA:53836]
